Arginine and proline metabolism in Staphylococcus warneri L37603
Subsystem of AGORA2 Staphylococcus warneri L37603, a genome-scale metabolic model of Staphylococcus warneri L37603, version 2.01. It holds 36 reactions and 52 genes.

1. 1-Pyrroline-4-hydroxy-2-carboxylate aminohydrolase (decyclizing), EC 3.5.4.22
   1-Pyrroline-4-hydroxy-2-carboxylate + H2O + H+ ⇌ 2,5-Dioxopentanoate + Ammonium  (cytosol)
   Genes: STAWA0001_RS10410

2. 5-deoxyadenosine nuclosidase
   5-Deoxyadenosine + H2O → 5-deoxyribose + Adenine  (cytosol)

3. N-acetylornithine carbamoyltransferase, EC 2.1.3.9
   N(2)-acetyl-L-ornithine + Carbamoyl phosphate → N-Acetyl-L-citrulline + phosphate  (cytosol)
   Genes: WP_002451304.1 or STAWA0001_RS06000

4. acetylornithine transaminase, EC 2.6.1.11
   N(2)-acetyl-L-ornithine + 2-Oxoglutarate ⇌ 2-acetamido-5-oxopentanoate + L-glutamate  (cytosol)
   Genes: 596319.3.1807_7.peg

5. ornithine transacetylase, EC 2.3.1.35
   N(2)-acetyl-L-ornithine + L-glutamate ⇌ N-acetyl-L-glutamate(2-) + Ornithine  (cytosol)
   Genes: 596319.3.115_17.peg or 596319.3.1945_17.peg or 596319.3.1974_17.peg

6. acetylglutamate kinase, EC 2.7.2.8
   N-acetyl-L-glutamate(2-) + ATP → N-acetyl-L-gamma-glutamyl phosphate(3-) + ADP  (cytosol)
   Genes: 596319.3.1808_19_1.peg

7. L-Arginine:glycine amidinotransferase
   4-Aminobutanoate + L-arginine ⇌ 4-Guanidinobutanoate + Ornithine  (cytosol)
   Genes: STAWA0001_RS10375 or WP_002452135.1

8. ornithine cyclodeaminase, EC 4.3.1.12
   Ornithine → Ammonium + L-proline  (cytosol)
   Genes: 596319.3.1135.peg

9. L-ProlineNADP+ 5-oxidoreductase, EC 1.5.1.2
   NADP+ + L-proline ⇌ 1-Pyrroline-5-carboxylate + 2 H+ + NADPH  (cytosol)
   Genes: STAWA0001_RS05070 or WP_002451111.1

10. L-ProlineNAD+ 5-Oxidoreductase, EC 1.5.1.2, 1.5.99.8
   NAD+ + L-proline → 1-Pyrroline-5-carboxylate + 2 H+ + NADH  (cytosol)
   Genes: STAWA0001_RS05070 or WP_002451111.1

11. Proline Dehydrogenase, EC 1.5.-.-, 1.5.99.8
   FAD + L-proline → 1-Pyrroline-5-carboxylate + FADH2 + H+  (cytosol)
   Genes: STAWA0001_RS10430

12. Adenosylmethionine Decarboxylase, EC 4.1.1.50
   S-Adenosyl-L-methionine + H+ → S-Adenosylmethioninamine + CO2  (cytosol)

13. allophanate hydrolase, EC 3.5.1.54
   Allophanate + H2O + 3 H+ → 2 CO2 + 2 Ammonium  (cytosol)
   Genes: (WP_002451830.1 or WP_002450954.1 or WP_002450955.1 or WP_002451831.1) or ((STAWA0001_RS08765 or STAWA0001_RS04305) and (STAWA0001_RS08770 or STAWA0001_RS04300))

14. amidase, EC 3.5.1.4
   4-Guanidinobutanamide + H2O → 4-Guanidinobutanoate + Ammonium  (cytosol)
   Genes: STAWA0001_RS07405

15. amidase, EC 3.5.1.4
   H2O + 2-Phenylacetamide → Ammonium + phenylacetate  (cytosol)
   Genes: STAWA0001_RS07405

16. amidase, EC 3.5.1.4
   Acetamide + H2O → Acetate + Ammonium  (cytosol)
   Genes: STAWA0001_RS07405

17. amidase, EC 3.5.1.4
   Acrylamide + H2O → acrylate + Ammonium  (cytosol)
   Genes: STAWA0001_RS07405

18. Arginine deiminase, EC 3.5.3.6
   L-arginine + H2O → L-citrulline + Ammonium  (cytosol)
   Genes: (WP_002450225.1 or STAWA0001_RS00640) or (WP_002450225.1 or STAWA0001_RS00640)

19. arginine decarboxylase, EC 4.1.1.19
   L-arginine + H+ → agmatinium(2+) + CO2  (cytosol)
   Genes: STAWA0001_RS08165

20. ATP:agmatine N4-phosphotransferase
   agmatinium(2+) + ATP ⇌ ADP + 2 H+ + N4-Phosphoagmatine  (cytosol)
   Genes: STAWA0001_RS05505

21. Creatinine iminohydrolase
   creatinine + H2O + H+ ⇌ N-Methylhydantoin + Ammonium  (cytosol)
   Genes: STAWA0001_RS10420

22. L-Erythro-4-Hydroxyglutamate:2-Oxoglutarate Aminotransferase, EC 2.6.1.1
   2-Oxoglutarate + erythro-4-hydroxy-L-glutamate(1-) → 4-hydroxy-2-oxoglutarate(2-) + L-glutamate  (cytosol)
   Genes: STAWA0001_RS10840 or WP_037551691.1 or STAWA0001_RS00540

23. 2-dehydro-3-deoxy-phosphogluconate aldolase, EC 4.1.2.14
   4-hydroxy-2-oxoglutarate(2-) ⇌ glyoxylate + Pyruvate  (cytosol)
   Genes: (STAWA0001_RS07475 and STAWA0001_RS07475) or STAWA0001_RS07475

24. gamma-glutamyl-gamma aminobutyric acid dehydrogenase, EC 1.2.1.-
   gamma-glutamyl-gamma-butyraldehyde + H2O + NADP+ ⇌ gamma-glutamyl-gamma aminobutyric acid + 2 H+ + NADPH  (cytosol)
   Genes: STAWA0001_RS06245 or WP_002451355.1

25. gamma-glutamyl-gamma-aminobutyric acid hydrolase, EC 3.5.1.94
   gamma-glutamyl-gamma aminobutyric acid + H2O → 4-Aminobutanoate + L-glutamate  (cytosol)
   Genes: WP_002452176.1

26. Gamma-glutamyl-gamma aminobutyric acid dehydrogenase, NAD, EC 1.2.1.-
   gamma-glutamyl-gamma-butyraldehyde + H2O + NAD+ ⇌ gamma-glutamyl-gamma aminobutyric acid + 2 H+ + NADH  (cytosol)
   Genes: STAWA0001_RS06245 or WP_002451355.1

27. methylthioadenosine nucleosidase, EC 3.2.2.16
   5-Methylthioadenosine + H2O → 5-Methylthio-D-ribose + Adenine  (cytosol)
   Genes: STAWA0001_RS08795 and STAWA0001_RS08795

28. Nitric Oxide Synthase (Intermediate Forming), EC 1.14.13.39
   L-arginine + H+ + NADPH + O2 → H2O + NADP+ + N-(omega)-Hydroxyarginine  (cytosol)
   Genes: STAWA0001_RS10965

29. N-(omega)-Hydroxyarginine,NADPH:oxygen oxidoreductase (nitric-oxide-forming), EC 1.14.13.165
   NADPH + 2 N-(omega)-Hydroxyarginine + 2 O2 → 2 L-citrulline + 2 H2O + H+ + NADP+ + 2 Nitric oxide  (cytosol)
   Genes: STAWA0001_RS10965

30. Proline dehydrogenase (trans-4-Hydroxy-L-proline), EC 1.5.99.8
   trans-4-hydroxy-L-proline + FAD ⇌ L-1-Pyrroline-3-hydroxy-5-carboxylate + FADH2 + H+  (cytosol)
   Genes: STAWA0001_RS10430 or STAWA0001_RS00875

31. Spermidine:putrescine 4-aminobutyltransferase
   Putrescine + Spermidine ⇌ trimethylenediaminium + Homospermidine  (cytosol)
   Genes: WP_002451528.1 or STAWA0001_RS07135

32. Putrescine:putrescine 4-aminobutyltransferase (ammonia-forming)
   2 Putrescine ⇌ Homospermidine + Ammonium  (cytosol)
   Genes: STAWA0001_RS07135 or WP_002451528.1

33. Succinylarginine dihydrolase, EC 2.6.1.69
   2 H2O + 2 H+ + N2-Succinyl-L-arginine → CO2 + 2 Ammonium + N2-Succinyl-L-ornithine  (cytosol)
   Genes: STAWA0001_RS00640 or WP_002450225.1

34. Spermidine acetyltransferase, EC 2.3.1.57
   Acetyl-CoA + Spermidine → N(1)-acetylspermidinium(2+) + CoA + H+  (cytosol)
   Genes: WP_002451714.1 or STAWA0001_RS08160

35. Spermidine acetyltransferase (N8), EC 2.3.1.57, 2.6.1.29
   Acetyl-CoA + Spermidine → CoA + H+ + N(8)-acetylspermidinium(2+)  (cytosol)
   Genes: STAWA0001_RS08160 or WP_002451714.1

36. urease, EC 3.5.1.5
   H2O + 2 H+ + Urea → CO2 + 2 Ammonium  (cytosol)
   Genes: (STAWA0001_RS00930 and STAWA0001_RS00940 and STAWA0001_RS00935) or ((STAWA0001_RS00920 or WP_002450280.1) and (STAWA0001_RS00925 or WP_002450281.1) and (WP_002450279.1 or STAWA0001_RS00915) and STAWA0001_RS00910)

Genes: STAWA0001_RS10410, 596319.3.1808_19_1.peg, WP_002451304.1, STAWA0001_RS06000, 596319.3.1807_7.peg, WP_002451830.1, WP_002450954.1, WP_002450955.1, WP_002451831.1, STAWA0001_RS08765, STAWA0001_RS04305, STAWA0001_RS08770, STAWA0001_RS04300, STAWA0001_RS07405, STAWA0001_RS10375, WP_002452135.1, WP_002450225.1, STAWA0001_RS00640, STAWA0001_RS08165, STAWA0001_RS05505, STAWA0001_RS10420, STAWA0001_RS07475, STAWA0001_RS10840, WP_037551691.1, STAWA0001_RS00540, STAWA0001_RS06245, WP_002451355.1, WP_002452176.1, STAWA0001_RS08795, STAWA0001_RS10965, 596319.3.1135.peg, 596319.3.115_17.peg, 596319.3.1945_17.peg, 596319.3.1974_17.peg, STAWA0001_RS05070, WP_002451111.1, STAWA0001_RS10430, STAWA0001_RS00875, WP_002451528.1, STAWA0001_RS07135, WP_002451714.1, STAWA0001_RS08160, STAWA0001_RS00930, STAWA0001_RS00940, STAWA0001_RS00935, STAWA0001_RS00920, WP_002450280.1, STAWA0001_RS00925, WP_002450281.1, WP_002450279.1, STAWA0001_RS00915, STAWA0001_RS00910